EMBL GEMs Rhodococcus fascians A44A A44a: Folate Metabolism
Organism: Rhodococcus fascians A44A A44a
15 reactions and 14 genes.
The model file names no subsystems; reactions are grouped by the subsystem or pathway that their identifiers have in BiGG, VMH, KEGG or MetaCyc, so a group may be only a fragment of its pathway.

- Glycolaldehyde + H2O + NAD+ => Glycolate + 2 H+ + NADH in the cytosol. Glycolaldehyde dehydrogenase (EC 1.2.1.21), encoded by WP_020110233.1 or WP_037183249.1.
- ATP + 2 Amino 4 hydroxy 6 hydroxymethyl 7 8 dihydropteridine => AMP + H+ + 2 Amino 4 hydroxy 6 hydroxymethyl 7 8 dihydropteridine diphosphate in the cytosol. 2-amino-4-hydroxy-6-hydroxymethyldihydropteridine diphosphokinase, encoded by WP_019663058.1.
- 4-Aminobenzoate + 2 Amino 4 hydroxy 6 hydroxymethyl 7 8 dihydropteridine diphosphate => Dihydropteroate + Diphosphate in the cytosol. Dihydropteroate synthase (EC 2.5.1.15), encoded by WP_019663056.1 or WP_019665394.1.
- 7,8-Dihydrofolate + NADP+ <=> NADPH + Folate in the cytosol. Dihydrofolate reductase, no gene assigned.
- NADPH + Folate => 7,8-Dihydrofolate + NADP+ in the cytosol. Folate reductase (EC 1.5.1.3), encoded by WP_037185063.1.
- 5-Formyltetrahydrofolate + H+ => H2O + 5,10-Methenyltetrahydrofolate in the cytosol. Aminomethyltransferase (EC 2.1.2.10), encoded by WP_033190759.1 or WP_080737935.1.
- H2O + 5,10-Methenyltetrahydrofolate <=> 10-Formyltetrahydrofolate + H+ in the cytosol. Methenyltetrahydrofolate cyclohydrolase (EC 3.5.4.9), encoded by WP_019667991.1 or WP_080738022.1.
- 10-Formyltetrahydrofolate + H2O => Formate + H+ + 5,6,7,8-Tetrahydrofolate in the cytosol. Formyltetrahydrofolate deformylase (EC 3.5.1.10), encoded by WP_020112545.1.
- Glycine + NAD+ + 5,6,7,8-Tetrahydrofolate => CO2 + 5,10-Methylenetetrahydrofolate + NADH + Ammonium in the cytosol. Glycine Cleavage System (EC 2.1.2.10), encoded by WP_019667961.1.
- 5,10-Methylenetetrahydrofolate + NADP+ <=> 5,10-Methenyltetrahydrofolate + NADPH in the cytosol. Methylenetetrahydrofolate dehydrogenase (NADP) (EC 1.5.1.5), encoded by WP_019667991.1 or WP_080738022.1.
- H2O + 5,10-Methenyltetrahydrofolate => 5-Formyltetrahydrofolate + H+ in the cytosol. Tetrahydrofolate aminomethyltransferase (EC 2.1.2.10), no gene assigned.
- 5,10-Methylenetetrahydrofolate + NAD+ => 5,10-Methenyltetrahydrofolate + NADH in the cytosol. Methylenetetrahydrofolate dehydrogenase  NAD (EC 1.5.1.15), encoded by WP_019667991.1 or WP_037161703.1 or WP_080738022.1.
- 2 H+ + 5,10-Methylenetetrahydrofolate + NADH => 5-Methyltetrahydrofolate + NAD+ in the cytosol. 5,10-methylenetetrahydrofolate reductase (NADH) (EC 1.5.1.20), encoded by WP_020111967.1.
- H+ + 5,10-Methylenetetrahydrofolate + NADH => 5-Methyltetrahydrofolate + NAD+ in the cytosol. 5,10-methylenetetrahydrofolate reductase (NADH) (EC 1.5.1.20), encoded by WP_020111967.1.
- 2 H+ + 5,10-Methylenetetrahydrofolate + NADPH => 5-Methyltetrahydrofolate + NADP+ in the cytosol. 5 10 methylenetetrahydrofolatereductase  NADPH (EC 1.5.1.20), encoded by WP_020111967.1.

Genes: WP_019663056.1, WP_019665394.1, WP_037185063.1, WP_033190759.1, WP_080737935.1, WP_020112545.1, WP_020110233.1, WP_037183249.1, WP_019667961.1, WP_019663058.1, WP_019667991.1, WP_080738022.1, WP_037161703.1, WP_020111967.1